Pentose phosphate pathway in Pseudomonas kribbensis

Class: Carbohydrate degradation. Proteins placed by automatic annotation (unreviewed entries).

Sub-pathway: D-ribose 5-phosphate from D-ribulose 5-phosphate (non-oxidative stage)
Step 1 of 1: ribose-5-phosphate isomerase (EC 5.3.1.6). Genes: rpiA (DLD99_27395, A0A345RXN2)
  aldehydo-D-ribose 5-phosphate = D-ribulose 5-phosphate [RHEA:14657]

Sub-pathway: D-glyceraldehyde 3-phosphate and beta-D-fructose 6-phosphate from D-ribose 5-phosphate and D-xylulose 5-phosphate (non-oxidative stage)
Step 2 of 3: transaldolase (EC 2.2.1.2). Genes: tal (DLD99_19215, A0A345RTA1)
  D-sedoheptulose 7-phosphate + D-glyceraldehyde 3-phosphate = D-erythrose 4-phosphate + beta-D-fructose 6-phosphate [RHEA:17053]

Sub-pathway: D-ribulose 5-phosphate from D-glucose 6-phosphate (oxidative stage)
Step 1 of 3: glucose-6-phosphate dehydrogenase (NADP(+)) (EC 1.1.1.49); glucose-6-phosphate dehydrogenase [NAD(P)(+)] (EC 1.1.1.363). Genes: zwf (DLD99_13615, A0A345RQ99), zwf (DLD99_22025, A0A345RUS1)
  D-glucose 6-phosphate + NADP(+) = 6-phospho-D-glucono-1,5-lactone + NADPH + H(+) [RHEA:15841]
Step 2 of 3: 6-phosphogluconolactonase (EC 3.1.1.31). Genes: pgl (DLD99_22020, A0A345RUS0)
  6-phospho-D-glucono-1,5-lactone + H2O = 6-phospho-D-gluconate + H(+) [RHEA:12556]

Not placed at a step:
Other members. Genes: gnd (DLD99_13610, A0A345RQ98)
